Pathway: Fatty acid degradation - Sodalis ligni
KEGG pathway slig00071
Organism: Sodalis ligni (Prokaryotes > Bacteria > Enterobacteria > Sodalis)
The steps and any description are KEGG's general ones. This genome's genes are matched to them by orthology.
Class: Metabolism > Lipid metabolism

## Reactions
  3-Oxohexanoyl-CoA <=> Butanoyl-CoA + Acetyl-CoA. Acetyl-CoA + Butanoyl-CoA <=> CoA + 3-Oxohexanoyl-CoA (R01177, EC 2.3.1.9). Catalysed by acetyl-CoA C-acetyltransferase: GTU79_10365.
  Acetoacetyl-CoA <=> Acetyl-CoA. 2 Acetyl-CoA <=> CoA + Acetoacetyl-CoA (R00238, EC 2.3.1.9). Catalysed by acetyl-CoA C-acetyltransferase: GTU79_10365.
  Hexadecanoic acid <=> Palmitoyl-CoA. ATP + Hexadecanoic acid + CoA <=> AMP + Palmitoyl-CoA + Diphosphate (R01280, EC 6.2.1.3). Catalysed by long-chain-fatty-acid---CoA ligase: GTU79_10150.
  Acyl-carrier protein + Long-chain fatty acid <=> Long-chain acyl-[acyl-carrier protein]. ATP + Long-chain fatty acid + Acyl-carrier protein <=> AMP + Diphosphate + Long-chain acyl-[acyl-carrier protein] (R01406, EC 6.2.1.20). Catalysed by acyl-[acyl-carrier-protein]-phospholipid O-acyltransferase / long-chain-fatty-acid--[acyl-carrier-protein] ligase: aas (GTU79_04880).
  Primary alcohol <=> Aldehyde. Primary alcohol + NAD+ <=> Aldehyde + NADH + H+ (R00623, EC 1.1.1.1). Catalysed by S-(hydroxymethyl)glutathione dehydrogenase / alcohol dehydrogenase: GTU79_18710.
  Aldehyde <=> Fatty acid. Aldehyde + NAD+ + H2O <=> Fatty acid + NADH + H+ (R00631, EC 1.2.1.3). Catalysed by aldehyde dehydrogenase (NAD+): GTU79_04070, GTU79_09830, GTU79_17995.

## Modules complete in this genome
  beta-Oxidation, acyl-CoA synthesis (M00086)
